Adenosylcobalamin biosynthesis in Phormidium nigroviride PCC 7112

Class: Cofactor biosynthesis. Proteins placed by automatic annotation (unreviewed entries).

Sub-pathway: cob(II)yrinate a,c-diamide from sirohydrochlorin (anaerobic route)
Step 6 of 10: cobalt-precorrin-5B (C(1))-methyltransferase (EC 2.1.1.195). Genes: cbiD (Osc7112_4276, K9VKJ2)
  Co-precorrin-5B + S-adenosyl-L-methionine = Co-precorrin-6A + S-adenosyl-L-homocysteine [RHEA:26285]
Step 10 of 10: cobyrinate a,c-diamide synthase (glutamine-hydrolyzing) (EC 6.3.5.11). Genes: cbiA (Osc7112_2821, K9VH01)
  cob(II)yrinate + 2 L-glutamine + 2 ATP + 2 H2O = cob(II)yrinate a,c diamide + 2 L-glutamate + 2 ADP + 2 phosphate + 2 H(+) [RHEA:26289]

Sub-pathway: adenosylcobalamin from cob(II)yrinate a,c-diamide
Step 5 of 7: adenosylcobinamide-phosphate guanylyltransferase (EC 2.7.7.62); adenosylcobinamide kinase (EC 2.7.1.156). Genes: Osc7112_3744 (K9VLL0)
  adenosylcob(III)inamide phosphate + GTP + H(+) = adenosylcob(III)inamide-GDP + diphosphate [RHEA:22712]
  adenosylcob(III)inamide + GTP = adenosylcob(III)inamide phosphate + GDP + H(+) [RHEA:15765]
  adenosylcob(III)inamide + ATP = adenosylcob(III)inamide phosphate + ADP + H(+) [RHEA:15769]
Step 7 of 7: adenosylcobinamide-GDP ribazoletransferase (EC 2.7.8.26). Genes: cobS (Osc7112_3585, K9VKA3)
  alpha-ribazole 5'-phosphate + adenosylcob(III)inamide-GDP = adenosylcob(III)alamin 5'-phosphate + GMP + H(+) [RHEA:23560]
  alpha-ribazole + adenosylcob(III)inamide-GDP = adenosylcob(III)alamin + GMP + H(+) [RHEA:16049]

Not placed at a step:
Other members. Genes: Osc7112_1118 (K9VBZ9), Osc7112_0616 (K9VCI3), Osc7112_2345 (K9VFB0), Osc7112_2346 (K9VGZ3), Osc7112_4541 (K9VLL1), Osc7112_4109 (K9VLR6), Osc7112_4157 (K9VLW5), Osc7112_4714 (K9VM21), cobQ (Osc7112_4990, K9VMT4), Osc7112_5590 (K9VNY6), Osc7112_5356 (K9VPX9), cbiN (Osc7112_6036, K9VQ59), cbiM (Osc7112_6037, K9VRN7), cobD (Osc7112_6004, K9VRT0)
